Isoleucine, leucine, valine biosynthesis in Marivivens JLT3646

Genome GCF_001908835.1 (Alphaproteobacteria); 11 of 11 orthologous groups present.

- IlvA, Threonine deaminase (COG1171; EC 4.3.1.19): BSK21_RS09025 (WP_067546343.1, 349 aa)
- IlvB, Acetolactate synthase large subunit (COG0028; EC 2.2.1.6): BSK21_RS05260 (WP_067548896.1, 580 aa), BSK21_RS12440 (WP_067550852.1, 593 aa)
- IlvH, Acetolactate synthase small subunit (COG0440; EC 2.2.1.6): BSK21_RS05255 (WP_067548899.1, 187 aa)
- IlvC, Ketol-acid reductoisomerase (COG0059; EC 1.1.1.86): BSK21_RS09780 (WP_067551008.1, 340 aa)
- IlvD, Dihydroxyacid dehydratase (COG0129; EC 4.2.1.9): BSK21_RS01730 (WP_067550576.1, 611 aa), BSK21_RS05305 (WP_067548869.1, 601 aa)
- LeuA, Isopropylmalate synthase (COG0119; EC 2.3.3.13): BSK21_RS02305 (WP_067550126.1, 519 aa), BSK21_RS04630 (WP_067549250.1, 288 aa), BSK21_RS06185 (WP_067547805.1, 542 aa)
- LeuC, 3-isopropylmalate dehydratase large subunit (COG0065; EC 4.2.1.33): BSK21_RS12900 (WP_067547248.1, 468 aa)
- LeuD, 3-isopropylmalate dehydratase small subunit (COG0066; EC 4.2.1.33): BSK21_RS12905 (WP_067547251.1, 201 aa)
- IlvE, Branched-chain amino acid aminotransferase (COG0115; EC 2.6.1.42): BSK21_RS02040 (WP_067550220.1, 286 aa), BSK21_RS12100 (WP_067550795.1, 213 aa), BSK21_RS13675 (WP_067552673.1, 288 aa), BSK21_RS14110 (WP_067552452.1, 301 aa)
- AspB, Alanine aminotransferase (COG0436; EC 2.6.1.2): BSK21_RS04960 (WP_067549075.1, 382 aa), BSK21_RS08260 (WP_067546595.1, 400 aa), BSK21_RS14945 (WP_067551961.1, 392 aa)
- TyrB, Aromatic amino acid transferase (COG1448; EC 2.6.1.57): BSK21_RS00210 (WP_067552062.1, 394 aa)
